# Protein biosynthesis > ribosome biogenesis > small ribosomal subunit (SSU) > SSU proteome > component RPS12

Organism: Oryza sativa ssp. japonica
Source: MapMan bin assignment (PLAZA 5.0)

Genes assigned to this bin (2):
- LOC4342408 (small ribosomal subunit protein eS12)
- LOC4342771 (40S ribosomal protein S12)

Identifier: 17.1.3.1.13
Parent bin: Protein biosynthesis > ribosome biogenesis > small ribosomal subunit (SSU) > SSU proteome
